EMBL GEMs Aeromonas salmonicida subsp salmonicida A449, a genome-scale metabolic model of Aeromonas salmonicida subsp salmonicida A449: subsystems with one or two reactions
The model file names no subsystems; reactions are grouped by the subsystem or pathway that their identifiers have in BiGG, VMH, KEGG or MetaCyc, so a group may be only a fragment of its pathway.

Galactose metabolism
- H2O + Lactose-6-phosphate → D-Glucose + D-Galactose 6-phosphate in the cytosol. 6-phospho-beta-galactosidase, encoded by WP_005314043.1.
- D-Galactose 6-phosphate ⇌ D-Tagatose 6-phosphate in the cytosol. Galactose-6-phosphate isomerase, no gene assigned.

Lipids
- Acetyl-CoA + Dodecanoyl CoA n C120CoA ⇌ 3-Oxotetradecanoyl-CoA + Coenzyme A in the cytosol. Acetyl CoA C acyltransferase  dodecanoyl CoA, no gene assigned.
- Nicotinamide adenine dinucleotide + Dodecanoyl CoA n C120CoA ⇌ H+ + Nicotinamide adenine dinucleotide - reduced + Trans Dodec 2 enoyl CoA in the cytosol. Acyl CoA dehydrogenase  dodecanoyl CoA, encoded by WP_085941454.1.

Carbohydrate Metabolism
- (S)-2-Acetolactate + H+ → CO2 + R Acetoin in the cytosol. Acetolactate decarboxylase (EC 4.1.1.5), encoded by budA [WP_005311953_1].

Propanoate metabolism
- ATP + Coenzyme A + Propionate (n-C3:0) → AMP + Propanoyl-CoA + Diphosphate in the cytosol. Acetyl-CoA synthase (propionate) (EC 6.2.1.17), encoded by WP_005320555.1.
- Coenzyme A + Nicotinamide adenine dinucleotide + (S)-Methylmalonate semialdehyde → CO2 + Nicotinamide adenine dinucleotide - reduced + Propanoyl-CoA in the cytosol. (S)-Methylmalonate semialdehyde:NAD+ oxidoreductase (CoA-propanoylating) (EC 1.2.1.27), encoded by WP_005319959.1 or WP_011898668.1.

Butanoate metabolism
- Nicotinamide adenine dinucleotide phosphate + R Acetoin → H+ + Nicotinamide adenine dinucleotide phosphate - reduced + Diacetyl in the cytosol. Acetoin dehydrogenase, encoded by WP_005314135.1.
- CO2 + H2O ⇌ H+ + Bicarbonate in the cytosol. HCO3 equilibration reaction (EC 4.2.1.1), encoded by can [WP_005316416_1] or WP_005320532.1 (can also be spontaneous).

Coenzymes and prosthetic groups
- 5-amino-1-(5-phospho-D-ribosyl)imidazole + H2O → 4-Amino-5-hydroxymethyl-2-methylpyrimidine + Glycolaldehyde + 0.5 O2 + Phosphate in the cytosol. 4 amino 5 hydroxymethyl 2 methylpyrimidine synthetase, no gene assigned.

Purine metabolism (De novo)
- 5-amino-1-(5-phospho-D-ribosyl)imidazole + ATP + CO2 + H2O → 5-amino-1-(5-phospho-D-ribosyl)imidazole-4-carboxylate + ADP + 2 H+ + Phosphate in the cytosol. Phosphoribosylaminoimidazole carboxylase  ATP dependent, encoded by WP_005321668.1 and WP_005321672.1.

IMP Biosynthesis
- 5-amino-1-(5-phospho-D-ribosyl)imidazole + CO2 ⇌ 5-amino-1-(5-phospho-D-ribosyl)imidazole-4-carboxylate + H+ in the cytosol. Phosphoribosylaminoimidazole carboxylase (EC 4.1.1.21), encoded by purE [WP_005319907_1] or (WP_005321668.1 and WP_005321672.1).

Glycerolipid metabolism
- D-Glyceraldehyde + H+ + Nicotinamide adenine dinucleotide phosphate - reduced → Glycerol + Nicotinamide adenine dinucleotide phosphate in the cytosol. Alcohol dehydrogenase  glycerol  NADP (EC 1.1.1.72), encoded by WP_005314972.1.
- D-Glyceraldehyde + H2O + Nicotinamide adenine dinucleotide → (R)-Glycerate + 2 H+ + Nicotinamide adenine dinucleotide - reduced in the cytosol. D-Glyceraldehyde dehydrogenase (EC 1.2.1.3), encoded by WP_005311089.1.

1 2 Propanediol Catabolism
- H+ + Nicotinamide adenine dinucleotide - reduced + Propanal ⇌ Nicotinamide adenine dinucleotide + 1-Propanol in the cytosol. Alcohol dehydrogenase Propanal (EC 1.1.1.202), no gene assigned.

ATP-driven transport
- ATP [cytosol] + H2O [cytosol] + L-Arginine [extracellular space] → ADP [cytosol] + L-Arginine [cytosol] + H+ [cytosol] + Phosphate [cytosol]. L-arginine transport via ABC system (EC 3.6.3.21), encoded by artM [WP_005313537_1] and WP_005313545.1 and ONZ54_RS03320 [WP_005313547_1] and WP_005313549.1.
- ATP [cytosol] + H2O [cytosol] + L-Threonine [extracellular space] → ADP [cytosol] + H+ [cytosol] + Phosphate [cytosol] + L-Threonine [cytosol]. L-threonine transport via ABC system, encoded by livH [WP_005320646_1] and ONZ54_RS22200 [WP_005320647_1] and WP_005320649.1 and ONZ54_RS22210 [WP_005320651_1] and WP_085941669.1.

ARG transport
- Ornithine [cytosol] + L-Arginine [extracellular space] ⇌ L-Arginine [cytosol] + Ornithine [extracellular space]. Arginine/ornithine antiporter, encoded by WP_011898556.1.

Glycine, serine and threonine metabolism
- Betaine aldehyde + H2O + Nicotinamide adenine dinucleotide → Glycine betaine + 2 H+ + Nicotinamide adenine dinucleotide - reduced in the cytosol. Betaine-aldehyde dehydrogenase (EC 1.2.1.8), encoded by WP_005317966.1.

Alternate Carbon and Nitrogen source, Amines and Polyamines Metabolism
- Betaine aldehyde + H2O + Nicotinamide adenine dinucleotide phosphate → Glycine betaine + 2 H+ + Nicotinamide adenine dinucleotide phosphate - reduced in the cytosol. Betaine-aldehyde dehydrogenase (EC 1.2.1.8), encoded by WP_005317966.1.

Starch and sucrose metabolism
- H2O + Cellobiose → 2 D-Glucose in the cytosol. Beta-glucosidase (EC 3.2.1.74), encoded by WP_005310546.1.
- H2O + Maltose → 2 D-Glucose in the cytosol. Alpha glucosidase (EC 3.2.1.20), encoded by WP_005317067.1.

Cellulose Metabolism
- Phosphate + Cellobiose ⇌ D-Glucose 1-phosphate + D-Glucose in the cytosol. Cellobiose phosphorylase (EC 2.4.1.20), encoded by WP_005311949.1.

Other Amino Acid Metabolism
- Choline + Nicotinamide adenine dinucleotide → Betaine aldehyde + H+ + Nicotinamide adenine dinucleotide - reduced in the cytosol. Choline dehydrogenase (EC 1.1.1.1), encoded by WP_005312915.1 or WP_011898614.1.

Other function
- Choline + Flavin adenine dinucleotide oxidized → Betaine aldehyde + Flavin adenine dinucleotide reduced in the cytosol. Choline dehydrogenase  FAD dependent (EC 1.1.99.1), encoded by WP_005313044.1.

Nucleotides
- CMP + CTP ⇌ 2 CDP in the cytosol. Adenylate kinase, encoded by WP_005315223.1.
- CTP + DCMP ⇌ CDP + DCDP in the cytosol. Adenylate kinase, encoded by WP_005315223.1.

UTP/CTP de novo Synthesis
- (S)-Dihydroorotate + Menaquinone 6 ⇌ Orotate + Menaquinol 6 in the cytosol. DHORD3 (EC 1.3.3.1), no gene assigned.

Riboflavin metabolism
- GTP + 3 H2O → Formate + 2 H+ + Diphosphate + 2 5 Diamino 6 hydroxy 4 5 phosphoribosylamino pyrimidine in the cytosol. GTP cyclohydrolase II, encoded by WP_005315038.1 or WP_005317598.1.
- H+ + H2O + 2 5 Diamino 6 hydroxy 4 5 phosphoribosylamino pyrimidine → 5-Amino-6-(5'-phosphoribosylamino)uracil + Ammonium in the cytosol. Diaminohydroxyphosphoribosylaminopyrimidine deaminase, no gene assigned.

Tetrahydrobiopterin
- H+ + Nicotinamide adenine dinucleotide - reduced + 6,7-Dihydrobiopterin → Nicotinamide adenine dinucleotide + Tetrahydrobiopterin in the cytosol. 6,7-dihydropteridine reductase (EC 1.5.1.34), no gene assigned.

Valine, leucine and isoleucine degradation
- H2O + 2-Methylprop-2-enoyl-CoA → (S)-3-Hydroxyisobutyryl-CoA in the cytosol. 3-hydroxyacyl-CoA dehydratase (3-hydroxyisobutyryl-CoA) (mitochondria) (EC 4.2.1.17), no gene assigned.

Wood Ljungadhl Pathway
- CO2 + H+ + Ferredoxin (reduced form 4:2) → Formate + Ferredoxin (oxidized form 4:2) in the cytosol. Formate Dehydrogenase(Ferredoxin dependent), encoded by WP_011898652.1.
- H+ + 5,10-Methylenetetrahydrofolate + 2 Nicotinamide adenine dinucleotide - reduced + Ferredoxin (oxidized form 4:2) ⇌ 5-Methyltetrahydrofolate + 2 Nicotinamide adenine dinucleotide + Ferredoxin (reduced form 4:2) in the cytosol. 5,10-methylenetetrahydrofolate reductase (Ferredoxin) Electron bifurcating, no gene assigned.

Phosphate and sulfur
- Methanesulfonate + O2 + Flavin mononucleotide reduced → Formaldehyde + FMN + H+ + H2O + Sulfite in the cytosol. FmnRD dependent monooxygenase  methanesulfonate, no gene assigned.
- 4 H+ + 3 Nicotinamide adenine dinucleotide phosphate - reduced + Sulfite → 3 H2O + Hydrogen sulfide + 3 Nicotinamide adenine dinucleotide phosphate in the cytosol. Sulfite reductase  NADPH2 (EC 1.8.1.2), encoded by WP_085941544.1.

Energy Metabolism
- 2 Fe3+ [extracellular space] + Ubiquinol [cytosol] → 2 Fe2+ [extracellular space] + 2 H+ [extracellular space] + Ubiquinone [cytosol]. Quinon:iron(III) oxidoreductase, no gene assigned.
- 2 H+ [cytosol] + H2 [cytosol] + Menaquinone 8 [cytosol] → Menaquinol 8 [cytosol] + 2 H+ [extracellular space]. Hydrogenase (menaquinone8: 2 protons), encoded by WP_005315099.1 and WP_011898643.1.

Iron uptake and metabolism
- 2 Flavodoxin semi oxidized + Nicotinamide adenine dinucleotide phosphate - reduced → 2 Flavodoxin reduced + H+ + Nicotinamide adenine dinucleotide phosphate in the cytosol. Flavodoxin reductase (NADPH), encoded by (WP_005309697.1 and WP_005313383.1) or (WP_005313383.1 and fldB [WP_005317454_1]).

Membrane bioenergetics
- FMN + H+ + Nicotinamide adenine dinucleotide phosphate - reduced → Nicotinamide adenine dinucleotide phosphate + Flavin mononucleotide reduced in the cytosol. FMN reductase  NADPH dependent, encoded by WP_011898633.1.

Central Metabolism
- Flavin adenine dinucleotide oxidized + Glycerol 3-phosphate → Dihydroxyacetone phosphate + Flavin adenine dinucleotide reduced in the cytosol. Glycerol-3-phosphate dehydrogenase (FAD) (EC 1.1.99.5), encoded by WP_005310072.1.
- Myo-Inositol + Nicotinamide adenine dinucleotide → H+ + Nicotinamide adenine dinucleotide - reduced + 2-Inosose in the cytosol. Inositol 2-dehydrogenase (EC 1.1.1.18), encoded by WP_005316786.1 or WP_085941614.1.

Glucan Metabolism
- 3 H2O + Beta-1,3/1,4-glucan (Barley, n=4, Glc beta1->3,4 Glc) → 4 D-Glucose in the cytosol. Glucan hydrolysis by beta-1,4- and beta-1,3 glucosidase, encoded by WP_005310546.1.
- 5 H2O + Beta-1,3/1,4-glucan (Barley, n=6, Glc beta1->3,4 Glc) → 6 D-Glucose in the cytosol. Glucan hydrolysis by beta-1,4- and beta-1,3 glucosidase, encoded by WP_005310546.1.

Glyoxylate and dicarboxylate metabolism
- Glyoxylate + H2O + Nicotinamide adenine dinucleotide → 2 H+ + Nicotinamide adenine dinucleotide - reduced + Oxalate in the cytosol. Glyoxylate oxidase, encoded by WP_005311089.1.

Glyoxylate Metabolism
- ATP + (R)-Glycerate → 3-Phospho-D-glycerate + ADP + H+ in the cytosol. Glycerate kinase (EC 2.7.1.31), encoded by ONZ54_RS03250 [WP_005313582_1].

Calvin cycle/Pentose phosphate pathway
- (R)-S-Lactoylglutathione ⇌ Reduced glutathione + Methylglyoxal in the cytosol. Glyoxalase I; Ni-dependent (EC 4.4.1.5), encoded by gloA [WP_005310643_1].

Glutathione metabolism
- 2 Reduced glutathione + Hydrogen peroxide → Oxidized glutathione + 2 H2O in the cytosol. Glutathione peridoxase (EC 1.11.1.9), encoded by WP_005311083.1 or WP_005313573.1.

Citrate cycle (TCA cycle)
- Isocitrate + Nicotinamide adenine dinucleotide ⇌ 2-Oxoglutarate + CO2 + Nicotinamide adenine dinucleotide - reduced in the cytosol. Isocitrate dehydrogenase (NAD) (EC 1.1.1.41), encoded by WP_005312009.1.

Respiratory chain
- D-Lactate + Menaquinone 6 → Pyruvate + Menaquinol 6 in the cytosol. LDH D1, encoded by WP_085941472.1.

Laminarine Metabolism
- H2O + Laminaribiose → 2 D-Glucose in the cytosol. Laminaribiase, encoded by WP_005310546.1.

Inositol phosphate metabolism
- D-Glucose 6-phosphate → 1D-myo-Inositol 1-phosphate in the cytosol. Myo Inositol 1 phosphate synthase (EC 5.5.1.4), no gene assigned.

Inositol Metabolism
- Coenzyme A + Malonate semialdehyde + Nicotinamide adenine dinucleotide → Acetyl-CoA + CO2 + Nicotinamide adenine dinucleotide - reduced in the cytosol. Methylmalonate-semialdehyde dehydrogenase (malonic semialdehyde) (EC 1.2.1.27), encoded by WP_005319959.1.

Oxidoreduction of electron transfer metabolites
- 4.5 H+ [cytosol] + Nicotinamide adenine dinucleotide - reduced [cytosol] + Ubiquinone-8 [cytosol] → Nicotinamide adenine dinucleotide [cytosol] + Ubiquinol-8 [cytosol] + 3.5 H+ [extracellular space]. NADH dehydrogenase (ubiquinone-8 & 3.5 protons) (EC 1.6.5.3), encoded by WP_005314885.1 and WP_005314888.1 and nuoK [WP_005314891_1] and WP_005314894.1 and WP_005314897.1 and nuoH [WP_005314900_1] and WP_005314902.1 and WP_005314905.1 and nuoE [WP_005314908_1] and WP_005314913.1 and ONZ54_RS09645 [WP_005314925_1] and WP_005314928.1 and WP_011898625.1.
- H+ + Nicotinamide adenine dinucleotide phosphate - reduced + Succinyl-CoA ⇌ Coenzyme A + Nicotinamide adenine dinucleotide phosphate + Succinic semialdehyde in the cytosol. Succinyl-coA reductase (NADPH) (EC 1.2.1.76), encoded by WP_005312495.1.

Other
- H+ + Ammonia ⇌ Ammonium in the cytosol. Ammomnium proton dissociation, spontaneous (no gene).

Biomass and maintenance functions
- ATP + H2O → ADP + H+ + Phosphate in the cytosol. Nucleoside-triphosphatase (ATP) (EC 3.6.4.9), encoded by dnaK [WP_005312589_1] or WP_005317064.1 or ftsH [WP_005317541_1] or WP_080561572.1.
- ATP + H2O → ADP + H+ + Phosphate in the cytosol. ATP maintenance requirement (EC 3.6.1.15, 3.6.1.3, 3.6.1.5), spontaneous (no gene).

Pyrimidine metabolism
- H2O + UTP → H+ + Phosphate + UDP in the cytosol. Nucleoside-triphosphatase (UTP) (EC 3.6.1.5), encoded by WP_011899110.1.

Nitrite metabolism
- Nitrate + Reduced thioredoxin → H2O + Nitrite + Oxidized thioredoxin in the cytosol. NTRARz, encoded by ONZ54_RS15205 [WP_005313082_1].

Aromatic Acid Breakdown
- Phenylacetic acid [extracellular space] ⇌ Phenylacetic acid [periplasm]. Phenylacetic acid transport via outer membrane porin, encoded by WP_005314049.1 or ONZ54_RS20260 [WP_005316211_1] or WP_005318963.1 or WP_005320112.1.

Homogentisate Pathway
- O2 + L-Phenylalanine + Tetrahydrobiopterin → H2O + L-Tyrosine + 6,7-Dihydrobiopterin in the cytosol. L-Phenylalanine,tetrahydrobiopterin:oxygen oxidoreductase (4-hydroxylating) Phenylalanine, tyrosine and tryptophan biosynthesis EC:1.14.16.1, encoded by WP_005310772.1.

Respiration
- ATP + Diphosphate → ADP + Inorganic triphosphate in the cytosol. Polyphosphate kinase, encoded by WP_005310114.1 or WP_005320188.1.
- ATP + Phosphate → ADP + Diphosphate in the cytosol. Polyphosphate kinase, encoded by WP_005310114.1 or WP_005320188.1.

PEP-dependent transporter
- Phosphoenolpyruvate [cytosol] + D-Sorbitol [extracellular space] → Pyruvate [cytosol] + D-Sorbitol 6-phosphate [cytosol]. D-sorbitol transport via PEP:Pyr PTS, encoded by ONZ54_RS16205 [WP_005303128_1] and ptsI [WP_005312368_1] and srlA [WP_005318636_1] and WP_005318637.1 and WP_005318640.1.

Alanine, aspartate and glutamate metabolism
- Pyruvate + L-Serine ⇌ L-Alanine + Hydroxypyruvate in the cytosol. Serine-pyruvate aminotransferase (EC 2.6.1.51), no gene assigned.

FUM transport
- Succinate [cytosol] + Fumarate [extracellular space] ⇌ Fumarate [cytosol] + Succinate [extracellular space]. Succinate:fumarate antiporter, encoded by WP_005310881.1 or WP_005312988.1.

Cofactor and Prosthetic Group Metabolism
- Hydrogen peroxide + Reduced thioredoxin → 2 H2O + Oxidized thioredoxin in the cytosol. Hydrogen peroxide reductase (thioredoxin) (EC 1.11.1.16), encoded by (WP_005310374.1 and WP_005313862.1) or (WP_005311038.1 and WP_005311610.1) or (WP_005311610.1 and trxA [WP_005320671_1]).

Tryptophan metabolism
- 2-Oxoglutarate + L-Tryptophan ⇌ L-Glutamate + Indolepyruvate in the cytosol. Tryptophan transaminase (EC 2.6.1.27), encoded by WP_005310025.1 or WP_005310337.1 or WP_005313659.1.

Aminosugar metabolism
- H2O + UDP-N-acetyl-D-glucosamine → N-Acetyl-D-mannosamine + H+ + UDP in the cytosol. UDP-N-acetyl-D-glucosamine 2-epimerase (Hydrolysis) (EC 5.1.3.7), encoded by WP_005319051.1.

Xylan Metabolism
- 2 H2O + Xylotriose ⇌ 3 D-Xylose in the cytosol. Exo-xylosidase, encoded by WP_005310546.1.
- H2O + Xylobiose ⇌ 2 D-Xylose in the cytosol. Exo-xylosidase, encoded by WP_005310546.1.